Iron-sulfur cluster biosynthesis in Clathrospora elynae

Class: Cofactor biosynthesis. Proteins placed by automatic annotation (unreviewed entries).

Other members. Genes: EJ02DRAFT_402329 (A0A6A5SPC5)
